Protein biosynthesis > translation initiation > Pre-Initiation Complex (PIC) module > eIF3 mRNA-to-PIC binding complex > component eIF3e
Micromonas commoda, MapMan bin assignment (PLAZA 5.0)

Identifier: 17.4.1.3.5
Parent bin: Protein biosynthesis > translation initiation > Pre-Initiation Complex (PIC) module > eIF3 mRNA-to-PIC binding complex

Genes assigned to this bin (1):
- MCO16G302
